RNA biosynthesis > RNA polymerase II-dependent transcription > transcription co-activation > SAGA complex > SPT recruitment module
Prasinoderma coloniale, MapMan bin assignment (PLAZA 5.0)

Identifier: 15.3.4.3.3
Parent bin: RNA biosynthesis > RNA polymerase II-dependent transcription > transcription co-activation > SAGA complex
Child terms with annotated genes: RNA biosynthesis > RNA polymerase II-dependent transcription > transcription co-activation > SAGA complex > SPT recruitment module > assembly platform component TRA1 (1); RNA biosynthesis > RNA polymerase II-dependent transcription > transcription co-activation > SAGA complex > SPT recruitment module > component HAF/TAF1 (1); RNA biosynthesis > RNA polymerase II-dependent transcription > transcription co-activation > SAGA complex > SPT recruitment module > component SPT3/TAF13 (1)

RNA biosynthesis > RNA polymerase II-dependent transcription > transcription co-activation > SAGA complex > SPT recruitment module > assembly platform component TRA1 (1):
PRCOL_00005144

RNA biosynthesis > RNA polymerase II-dependent transcription > transcription co-activation > SAGA complex > SPT recruitment module > component HAF/TAF1 (1):
PRCOL_00000485

RNA biosynthesis > RNA polymerase II-dependent transcription > transcription co-activation > SAGA complex > SPT recruitment module > component SPT3/TAF13 (1):
PRCOL_00006976
